# Methane metabolism - Alkalilimnicola ehrlichii
KEGG pathway aeh00680
Organism: Alkalilimnicola ehrlichii (Prokaryotes > Bacteria > other Gammaproteobacteria > Alkalilimnicola)
Projected from a reference pathway through KEGG orthologs, so not all of it need apply to this organism.
Class: Metabolism > Energy metabolism

Methane is metabolized principally by methanotrophs and methanogens in the global carbon cycle. Methanotrophs consume methane as the only source of carbon, while methanogens produce methane as a metabolic byproduct. Methylotrophs, which are microorganisms that can obtain energy for growth by oxidizing one-carbon compounds, such as methanol and methane, are situated between methanotrophs and methanogens. Methanogens can obtain energy for growth by converting a limited number of substrates to methane under anaerobic conditions. Three types of methanogenic pathways are known: CO2 to methane, methanol to methane, and acetate to methane. Methanogens use 2-mercaptoethanesulfonate (CoM; coenzyme M) as the terminal methyl carrier in methanogenesis and have four enzymes for CoM biosynthesis. Coenzyme B-Coenzyme M heterodisulfide reductase (Hdr), requiring for the final reaction steps of methanogenic pathway, is divided into two types: cytoplasmic HdrABC in most methanogens and membrane-bound HdrED in Methanosarcina species. In methanotrophs and methyltrophs methane is oxidized to form formaldehyde, which is at the diverging point for further oxidation to CO2 for energy source and assimilation for biosynthesis. There are three pathways that convert formaldehyde to C2 or C3 compounds: serine pathway, ribulose monophosphate pathway, and xylulose monophosphate pathway. The first two pathways are found in prokaryotes and the third is found in yeast. As a special case of methylotrophs, various amines can be used as carbon sources in trimethylamine metabolism.

Serine biosynthesis, glycerate-3P => serine (module M00020, complete in this genome):
1. 3-Phospho-D-glycerate => 3-Phosphonooxypyruvate. 3-Phospho-D-glycerate + NAD+ <=> 3-Phosphonooxypyruvate + NADH + H+ (R01513, EC 1.1.1.95). Catalysed by D-3-phosphoglycerate dehydrogenase / 2-oxoglutarate reductase: Mlg_0925.
2. 3-Phosphonooxypyruvate => O-Phospho-L-serine. O-Phospho-L-serine + 2-Oxoglutarate <=> 3-Phosphonooxypyruvate + L-Glutamate (R04173, EC 2.6.1.52). Catalysed by phosphoserine aminotransferase: Mlg_0924.
3. O-Phospho-L-serine => L-Serine. O-Phospho-L-serine + H2O <=> L-Serine + Orthophosphate (R00582, EC 3.1.3.3). Catalysed by phosphoserine phosphatase: Mlg_2041; phosphoserine / homoserine phosphotransferase: Mlg_1629.

Formaldehyde assimilation, serine pathway (module M00346, partly present):
1. Glycine => L-Serine. 5,10-Methylenetetrahydrofolate + Glycine + H2O <=> Tetrahydrofolate + L-Serine (R00945, EC 2.1.2.1). Catalysed by glycine hydroxymethyltransferase: Mlg_0373.
2. L-Serine => Hydroxypyruvate. Reaction R00588. No gene is listed for this step.
3. Hydroxypyruvate => D-Glycerate. D-Glycerate + NAD+ <=> Hydroxypyruvate + NADH + H+ (R01388, EC 1.1.1.29). Catalysed by glycerate dehydrogenase: Mlg_1400.
4. D-Glycerate => 2-Phospho-D-glycerate. D-Glycerate + ATP <=> 2-Phospho-D-glycerate + ADP (R08572, EC 2.7.1.165). Catalysed by glycerate 2-kinase: Mlg_1319.
5. 2-Phospho-D-glycerate <=> Phosphoenolpyruvate. 2-Phospho-D-glycerate <=> Phosphoenolpyruvate + H2O (R00658, EC 4.2.1.11). Catalysed by enolase 1/2/3: Mlg_1839.
6. Phosphoenolpyruvate => Oxaloacetate. Orthophosphate + Oxaloacetate <=> H2O + Phosphoenolpyruvate + CO2 (R00345, EC 4.1.1.31). Catalysed by phosphoenolpyruvate carboxylase: Mlg_0261.
7. Oxaloacetate => (S)-Malate. (S)-Malate + NAD+ <=> Oxaloacetate + NADH + H+ (R00342, EC 1.1.1.37). Catalysed by malate dehydrogenase: Mlg_0487.
8. (S)-Malate => L-Malyl-CoA. Reaction R01256. No gene is listed for this step.
9. L-Malyl-CoA => Glyoxylate. Reaction R00473. No gene is listed for this step.
10. Glyoxylate => Glycine. Reaction R00588. No gene is listed for this step.

Formaldehyde assimilation, xylulose monophosphate pathway (module M00344, partly present):
1. Formaldehyde => Glycerone. Reaction R01440. No gene is listed for this step.
2. Glycerone => Glycerone phosphate. Reaction R01011. No gene is listed for this step.
3. Glycerone phosphate <=> D-Fructose 1,6-bisphosphate. D-Fructose 1,6-bisphosphate <=> Glycerone phosphate + D-Glyceraldehyde 3-phosphate (R01068, EC 4.1.2.13). Catalysed by fructose-bisphosphate aldolase, class II: Mlg_2844; fructose-bisphosphate aldolase, class I: Mlg_2089.
4. D-Fructose 1,6-bisphosphate => D-Fructose 6-phosphate. D-Fructose 1,6-bisphosphate + H2O <=> D-Fructose 6-phosphate + Orthophosphate (R00762, EC 3.1.3.11). Catalysed by fructose-1,6-bisphosphatase I: Mlg_2636.

Further reactions:
  Acetate <=> Acetyl phosphate. ATP + Acetate <=> ADP + Acetyl phosphate (R00315, EC 2.7.2.1). Catalysed by acetate kinase: Mlg_2377.
  Acetyl phosphate <=> Acetyl-CoA. Acetyl-CoA + Orthophosphate <=> CoA + Acetyl phosphate (R00230, EC 2.3.1.8). Catalysed by phosphate acetyltransferase: Mlg_2378.
  Acetate <=> Acetyl-CoA. ATP + Acetate + CoA <=> AMP + Diphosphate + Acetyl-CoA (R00235, EC 6.2.1.1). Catalysed by acetyl-CoA synthetase: Mlg_0673, Mlg_2597, Mlg_2650.
  (2R)-3-Sulfolactate => 3-Sulfopyruvate. (2R)-3-Sulfolactate + NAD+ <=> 3-Sulfopyruvate + NADH + H+ (R07136, EC 1.1.1.37). Catalysed by malate dehydrogenase: Mlg_0487.
  L-Serine => 5,10-Methylenetetrahydromethanopterin. L-Serine + 5,6,7,8-Tetrahydromethanopterin <=> 5,10-Methylenetetrahydromethanopterin + Glycine + H2O (R09099, EC 2.1.2.1). Catalysed by glycine hydroxymethyltransferase: Mlg_0373.
  2-Phospho-D-glycerate <=> 3-Phospho-D-glycerate (R01518, EC 5.4.2.11). Catalysed by 2,3-bisphosphoglycerate-dependent phosphoglycerate mutase: Mlg_1323.
  Formate => CO2. Formate + NAD+ <=> H+ + CO2 + NADH (R00519, EC 1.17.1.9). Catalysed by formate dehydrogenase major subunit: Mlg_2513, Mlg_1286; formate dehydrogenase iron-sulfur subunit: Mlg_1287; formate dehydrogenase subunit gamma: Mlg_0635, Mlg_1289, Mlg_2425; formate dehydrogenase beta subunit: Mlg_2512.
  Pyruvate => Phosphoenolpyruvate. ATP + Pyruvate + H2O <=> AMP + Phosphoenolpyruvate + Orthophosphate (R00199, EC 2.7.9.2). Catalysed by pyruvate, water dikinase: Mlg_1890.

Compounds on the reference map, across all species:
CO2; Pyruvate; Acetyl-CoA; Acetate; Oxaloacetate; Glycine; Glyoxylate; Formate; L-Serine; Formaldehyde; Phosphoenolpyruvate; L-Tyrosine; D-Fructose 6-phosphate; Tetrahydrofolate; Glycerone phosphate; D-Glyceraldehyde 3-phosphate; Methanol; 5,10-Methylenetetrahydrofolate; (S)-Malate; Hydroxypyruvate; Glycerone; 3-Phospho-D-glycerate; D-Ribulose 5-phosphate; Methylamine; Acetyl phosphate; D-Xylulose 5-phosphate; CO; D-Glycerate; 2-Oxoadipate; D-Fructose 1,6-bisphosphate; Tyramine; Dimethylamine; Trimethylamine; Sulfoacetaldehyde; 2-Phospho-D-glycerate; Methanofuran; Coenzyme F420; Formylmethanofuran; O-Phospho-L-serine; S-Formylglutathione; N-Methyl-L-glutamate; Reduced coenzyme F420; Trimethylamine N-oxide; 5,6,7,8-Tetrahydromethanopterin; 5-Formyl-5,6,7,8-tetrahydromethanopterin; Methane; 3-Phosphonooxypyruvate; Coenzyme M; 2-(Methylthio)ethanesulfonate; 5,10-Methenyltetrahydromethanopterin; L-Malyl-CoA; 5,10-Methylenetetrahydromethanopterin; 5-Methyl-5,6,7,8-tetrahydromethanopterin; Coenzyme B; 5-Amino-6-(1-D-ribitylamino)uracil; Coenzyme M 7-mercaptoheptanoylthreonine-phosphate heterodisulfide; 3-Sulfopyruvate; D-arabino-Hex-3-ulose 6-phosphate; (2R)-O-Phospho-3-sulfolactate; (2R)-3-Sulfolactate; S-(Hydroxymethyl)glutathione; (R)-(Homo)2-citrate; 2-Oxopimelate; 2-Oxosuberate; 7-Oxoheptanoic acid; 7-Mercaptoheptanoic acid; 7-Mercaptoheptanoylthreonine; (-)-threo-Iso(homo)2-citrate; (R)-(Homo)3-citrate; (-)-threo-Iso(homo)3-citrate; 5-Methyl-H4SPT; Tetrahydrosarcinapterin; Coenzyme F420-3; Coenzyme F420-1; Coenzyme F420-0; 7,8-Didemethyl-8-hydroxy-5-deazariboflavin; (2S)-Lactyl-2-diphospho-5'-guanosine; (2S)-2-Phospholactate; cis-(Homo)2-aconitate; cis-(Homo)3-aconitate; gamma-Glutamyltyramine; (5-Formylfuran-3-yl)methyl phosphate; [5-(Aminomethyl)furan-3-yl]methyl phosphate; [5-(Aminomethyl)furan-3-yl]methyl diphosphate; (4-{4-[2-(gamma-L-Glutamylamino)ethyl]phenoxymethyl}furan-2-yl)methanamine; 5-Amino-5-(4-hydroxybenzyl)-6-(D-ribitylimino)-5,6-dihydrouracil; Dehydro coenzyme F420-0; Enolpyruvoyl-2-diphospho-5'-guanosine

Modules complete in this genome:
  Serine biosynthesis, glycerate-3P => serine (M00020)

Related pathways:
  Glycolysis / Gluconeogenesis; Pentose phosphate pathway; Glycine, serine and threonine metabolism; Lysine biosynthesis; Glyoxylate and dicarboxylate metabolism; Riboflavin metabolism; Folate biosynthesis; Nitrogen metabolism; Sulfur metabolism
